Organism: Aspergillus ellipticus CBS 707.79. Proteins placed by automatic annotation (unreviewed entries).

Member: glutamate synthase (NADH) (EC 1.4.1.14). Genes: BO71DRAFT_485758 (A0A319DV66)
  2 L-glutamate + NAD(+) = L-glutamine + 2-oxoglutarate + NADH + H(+) [RHEA:13753]

Pathway: nitrogen metabolism (energy metabolism) in Aspergillus ellipticus CBS 707.79.
